pelargonidin conjugates biosynthesis

Organism: Ananas comosus
Source: PineappleCyc enzyme list, placed on PMN pathways by enzyme name (computationally predicted pathway/genome database)

Reaction steps:
1. UDP-β-L-rhamnose + pelargonidin-3-O-β-D-glucoside => pelargonidin-3-O-rutinoside + UDP + H+ (EC 2.4.1.-; RXN-7830)
   no enzyme is linked to this step in the database
2. UDP-α-D-glucose + pelargonidin-3-O-rutinoside => pelargonidin-3-O-rutinoside-5-O-β-D-glucoside + UDP + H+ (EC 2.4.1.116; RXN-7832)
   no enzyme is linked to this step in the database
3. pelargonidin-3-O-β-D-glucoside + UDP-α-D-glucose => pelargonidin-3,5-di-O-β-D-glucoside + UDP (EC 2.4.1; RXN-7828)
   no enzyme is linked to this step in the database
4. pelargonidin-3-O-β-D-glucoside + malonyl-CoA => pelargonidin-3-O-(6-O-malonyl-β-D-glucoside) + coenzyme A (EC 2.3.1.171; RXN-7834)
   enzyme: pelargonidin 3-O-glucoside 6\"-O-malonyltransferase, encoded by Aco022172
5. pelargonidin-3-O-β-D-glucoside + (E)-caffeoyl-CoA => pelargonidin 3-O-β-D-caffeoylglucoside + pelargonidin 3-O-β-D-caffeoylglucoside + coenzyme A (EC 2.3.1; RXN-7997)
   no enzyme is linked to this step in the database
6. (E)-4-coumaroyl-CoA + pelargonidin-3-O-β-D-glucoside => pelargonidin 3-O-β-D-p-coumaroylglucoside + coenzyme A (EC 2.3.1.-; RXN-7998)
   no enzyme is linked to this step in the database

Genes (1): Aco022172

Identifier: PWY-5139
Pathway class: Anthocyanin Biosynthesis
Part of: superpathway of anthocyanin biosynthesis (from pelargonidin 3-O-glucoside)
Linked pathways: pelargonidin-3,5-di-O-β-D-glucoside -> salvianin biosynthesis
Expected taxonomic range: Magnoliopsida
Expected taxonomic range: Magnoliopsida
References: PMID 10066805, 10845463, 12481098, 11905966, 751641, 680134

Summary (from the reference record of this pathway):
General background: Anthocyanins are produced in two distinguished sets of reactions, the first one (early-stage) leading to the first stable anthocyanidin, i.e. anthocyanidin-3-O-glucosides (anthocyanin biosynthesis) and the second one (late-stage) comprising further modification of those compounds such as glycosylation, acylation and methylation (this pathway). These late-stage reactions are concerned with fine adjustment for a variety of floral color which is diverse and less understood than the steps involved in the early-stage reactions [PMID 10066805] [PMID 10845463]. The decoration of pelargonidin (this pathway) is typical for a variety of plants such as Perilla frutescens, Verbena hybrida, Silene dioica [PMID 10066805] and Dahlia variabilis [PMID 12481098]. Many of the above mentioned plants are characterized by anthocyanins that are intermediately 5-O-glucosylated. About the pathway: All the modifications of the anthocyanidin-3-O-glucosides contribute to the stability of the anthocyanins and/or the refinement of the colors which appear in flowers and fruits. The 5-O-glucosylation of anthocyanidin-3-O-glucosides, catalyzed by the anthocyanin 5-O-glucosyltransferase (5-GT) does not significantly change the color of anthocyanins but is important for further modification of anthocyanin molecules [PMID 11905966] [PMID 10066805]. It has been discussed that these modifications increase the stability and color variation towards purple hues by inter- and intramolecular stacking of the anthocyanins with polyphenols. A significant contribution to intensification of color and color shift towards blue is accomplished by aromatic acylation with hydroxycinnamic acids of the anthocyanin molecules due to a bathochromic shift. The enzyme catalyzing this step, anthocyanin 3-O-glucoside-6"-O-acyltransferase has been characterized in Perilla frutescens [PMID 10845463]. The exact metabolic succession of aromatic acylation (C-ring 3-position, A-ring 5-position) of the anthocyanin glucosides (mono-, diglucoside) is not known and may depend on the species involved (compare salvianin biosynthesis and gentiodelphin biosynthesis). The other type of acylation that commonly contributes to furnish anthocyanins and many other secondary metabolites, i.e. aliphatic acylation, such as malonylation is thought to enhance pigment solubility in water, protect the anthocyanins from enzymatic degradation and facilitates the uptake of anthocyanins into vacuoles. The malonylation of anthocyanins, for instance catalyzed by the anthocyanidin 3-O-glucoside-6"-O-malonyltransferase [PMID 12481098] generally occurs under strict regiocontrol during the late stage of their biosynthesis. Other modifications of the anthocyanins involve further glycosylations catalyzed by anthocyanidin 3-O-glucoside-6"-O-rhamnosyltransferase and anthocyanidin 3-O-rutinoside-5-O-glucosyltransferase [PMID 751641]. Rhamnosylation appears to be a frequent step altering the structure of compounds and the nucleoside has been shown to be produced in plants, e.g. in red campion [PMID 680134].
